Pathway: Virion - Lassa virus and SFTS virus - Montipora foliosa
KEGG pathway mfoo03273
Organism: Montipora foliosa (Eukaryotes > Animals > other Eumetazoa > Cnidarians)
The steps and any description are KEGG's general ones. This genome's genes are matched to them by orthology.
Only part of this genome's gene assignments is listed here.
Class: Genetic Information Processing > Information processing in viruses

Genes
137970361: myosin heavy chain 9/10/11/14 [K10352]
138000305: protocadherin delta 1 [K16498]
